D-ribose degradation in Pseudomonas alkylphenolica

Class: Carbohydrate metabolism. Proteins placed by automatic annotation (unreviewed entries).

Sub-pathway: D-ribose 5-phosphate from beta-D-ribopyranose
Step 1 of 2: D-ribose pyranase (EC 5.4.99.62). Genes: rbsD (GPJ81_09995, A0A6I6GRG2)
  beta-D-ribopyranose = beta-D-ribofuranose [RHEA:25432]
Step 2 of 2: ribokinase (EC 2.7.1.15). Genes: rbsK (GPJ81_09990, A0A6I6GRD1)
  D-ribose + ATP = D-ribose 5-phosphate + ADP + H(+) [RHEA:13697]
